Pathway: Sulfur metabolism - Streptomyces chromofuscus
KEGG pathway schf00920
Organism: Streptomyces chromofuscus (Prokaryotes > Bacteria > Actinomycetota > Streptomyces)
Derived from the reference map by orthology, which does not show that the pathway is active here.
Only part of this genome's gene assignments is listed here.
Class: Metabolism > Energy metabolism

[Assimilatory sulfate reduction, sulfate => H2S (module M00176, complete in this genome)]
1. Sulfate <=> Adenylyl sulfate. ATP + Sulfate <=> Diphosphate + Adenylyl sulfate (R00529, EC 2.7.7.4). Catalysed by sulfate adenylyltransferase subunit 1: IPT68_28695; sulfate adenylyltransferase subunit 2: cysD (IPT68_28700).
2. Adenylyl sulfate => 3'-Phosphoadenylyl sulfate. ATP + Adenylyl sulfate <=> ADP + 3'-Phosphoadenylyl sulfate (R00509, EC 2.7.1.25). Catalysed by adenylylsulfate kinase: cysC (IPT68_28705).
3. 3'-Phosphoadenylyl sulfate => Sulfite. Thioredoxin + 3'-Phosphoadenylyl sulfate <=> Thioredoxin disulfide + Sulfite + Adenosine 3',5'-bisphosphate (R02021, EC 1.8.4.8). Catalysed by phosphoadenosine phosphosulfate reductase: IPT68_28710.
4. Sulfite <=> Hydrogen sulfide. Hydrogen sulfide + 6 Oxidized ferredoxin + 3 H2O <=> Sulfite + 6 Reduced ferredoxin + 6 H+ (R00859, EC 1.8.7.1). Catalysed by sulfite reductase (ferredoxin): IPT68_28720.

[Further reactions]
* O-Acetyl-L-serine + Hydrogen sulfide => L-Cysteine. O-Acetyl-L-serine + Hydrogen sulfide <=> L-Cysteine + Acetate (R00897, EC 2.5.1.47). Catalysed by cysteine synthase: IPT68_04390.
* Thiosulfate => Tetrathionate. 2 Thiosulfate + Decylubiquinone <=> Tetrathionate + Decylubiquinol (R07177, EC 1.8.5.2). Catalysed by thiosulfate dehydrogenase (quinone) large subunit: IPT68_21935, IPT68_29925.
* O-Succinyl-L-homoserine + Hydrogen sulfide => Succinate + L-Homocysteine. O-Succinyl-L-homoserine + Hydrogen sulfide <=> L-Homocysteine + Succinate (R01288, EC 2.5.1.48). Catalysed by cystathionine gamma-synthase: IPT68_22860.
* Thiosulfate => Sulfite. Thiosulfate + Cyanide ion <=> Sulfite + Thiocyanate (R01931, EC 2.8.1.1). Catalysed by thiosulfate/3-mercaptopyruvate sulfurtransferase: IPT68_17115, IPT68_27725.
* Alkanesulfonate => Sulfite. Alkanesulfonate + Reduced FMN + Oxygen <=> Aldehyde + FMN + Sulfite + H2O (R07210, EC 1.14.14.5). Catalysed by FMN reductase: IPT68_20750.
* Methanesulfonic acid => Sulfite. Methanesulfonic acid + Reduced FMN + Oxygen <=> FMN + Sulfite + H2O + Formaldehyde (R10206, EC 1.14.14.34, 1.14.14.5). Catalysed by FMN reductase: IPT68_20750.

[Other genes on the map]
* IPT68_28685: ABC transporter ATP-binding protein [K15555; EC 7.6.2.14]

[Modules complete in this genome]
* Assimilatory sulfate reduction, sulfate => H2S (M00176)
